A KEGG organism pathway
Organism: Qipengyuania psychrotolerans (Prokaryotes > Bacteria > Alphaproteobacteria > Qipengyuania)
Projected from a reference pathway through KEGG orthologs, so not all of it need apply to this organism.

## Reactions
- 5-Oxopentanoate <=> Glutarate. 5-Oxopentanoate + NAD+ + H2O <=> Glutarate + NADH + H+ (R02401, EC 1.2.1.20). Catalysed by succinate-semialdehyde dehydrogenase / glutarate-semialdehyde dehydrogenase: K3166_00480, K3166_09325.
- Glutaryl-CoA => Crotonoyl-CoA. Glutaryl-CoA + Electron-transferring flavoprotein <=> Crotonoyl-CoA + Reduced electron-transferring flavoprotein + CO2 (R02488, EC 1.3.8.6). Catalysed by glutaryl-CoA dehydrogenase: K3166_08855.
- Crotonoyl-CoA => (S)-3-Hydroxybutanoyl-CoA. (S)-3-Hydroxybutanoyl-CoA <=> Crotonoyl-CoA + H2O (R03026, EC 4.2.1.17). Catalysed by enoyl-CoA hydratase: K3166_01770.
- Acetoacetyl-CoA => Acetyl-CoA. 2 Acetyl-CoA <=> CoA + Acetoacetyl-CoA (R00238, EC 2.3.1.9). Catalysed by acetyl-CoA C-acetyltransferase: K3166_05780, K3166_07770, K3166_08905, K3166_11280.
- [Dihydrolipoyllysine-residue succinyltransferase] S-glutaryldihydrolipoyllysine => Glutaryl-CoA. Glutaryl-CoA + Enzyme N6-(dihydrolipoyl)lysine <=> CoA + [Dihydrolipoyllysine-residue succinyltransferase] S-glutaryldihydrolipoyllysine (R02571, EC 2.3.1.61). Catalysed by 2-oxoglutarate dehydrogenase E2 component (dihydrolipoamide succinyltransferase): odhB (K3166_07260).
- Enzyme N6-(dihydrolipoyl)lysine => Enzyme N6-(lipoyl)lysine. Enzyme N6-(dihydrolipoyl)lysine + NAD+ <=> Enzyme N6-(lipoyl)lysine + NADH + H+ (R07618, EC 1.8.1.4). Catalysed by dihydrolipoyl dehydrogenase: lpdA (K3166_06260), lpdA (K3166_07265).
- 4-Trimethylammoniobutanal => 4-Trimethylammoniobutanoate. 4-Trimethylammoniobutanal + NAD+ + H2O <=> 4-Trimethylammoniobutanoate + NADH + H+ (R03283, EC 1.2.1.3). Catalysed by aldehyde dehydrogenase (NAD+): K3166_10905.

This pathway is Lysine degradation - Qipengyuania psychrotolerans.
KEGG pathway qps00310
Class: Metabolism > Amino acid metabolism
